Chlorophyll Biosynthesis in Oryza sativa Japonica Group

Organism: Oryza sativa Japonica Group. PlantSEED functional roles with their genes and reactions; genes were assigned by protein similarity to curated Arabidopsis enzymes.

Uroporphyrinogen III decarboxylase (EC 4.1.1.37)
  genes: LOC_Os01g43390.1, LOC_Os03g22060.1, LOC_Os03g21900.1
  4 H+ + UroporphyrinogenIII => 4 CO2 + CoproporphyrinogenIII
Coproporphyrinogen III oxidase, aerobic (EC 1.3.3.3)
  genes: LOC_Os04g52130.1
  O2 + 2 H+ + CoproporphyrinogenIII => 2 H2O + 2 CO2 + ProtoporphyrinogenIX
Protoporphyrinogen IX oxidase, aerobic, HemY (EC 1.3.3.4)
  genes: LOC_Os04g41260.1, LOC_Os01g18320.1
  3 O2 + 2 ProtoporphyrinogenIX <=> 6 H2O + 2 Protoporphyrin
Protoporphyrin IX Mg-chelatase subunit D (EC 6.6.1.1)
  genes: LOC_Os03g59640.1
  H2O + ATP + Mg + Protoporphyrin <=> ADP + Phosphate + 3 H+ + Mg-protoporphyrin IX
Protoporphyrin IX Mg-chelatase subunit H (EC 6.6.1.1)
  genes: LOC_Os03g20700.2, LOC_Os07g46310.1
  H2O + ATP + Mg + Protoporphyrin <=> ADP + Phosphate + 3 H+ + Mg-protoporphyrin IX
Protoporphyrin IX Mg-chelatase subunit I (EC 6.6.1.1)
  genes: LOC_Os03g36540.1
  H2O + ATP + Mg + Protoporphyrin <=> ADP + Phosphate + 3 H+ + Mg-protoporphyrin IX
Mg-protoporphyrin O-methyltransferase (EC 2.1.1.11)
  genes: LOC_Os06g04150.1
  S-Adenosyl-L-methionine + Mg-protoporphyrin IX <=> S-Adenosyl-homocysteine + Mg-Protoporphyrin IX 13-monomethyl ester
Mg protoporphyrin IX monomethyl ester oxidative cyclase (aerobic) (EC 1.14.13.81)
  genes: LOC_Os01g17170.1
  NADPH + O2 + H+ + Mg-Protoporphyrin IX 13-monomethyl ester => H2O + NADP + 13(1)-Hydroxy-Mg-protoporphyrin IX 13-monomethyl ester
  NADPH + O2 + H+ + 13(1)-Oxo-Mg-protoporphyrin IX 13-monomethyl ester => 2 H2O + NADP + Divinylprotochlorophyllide
  NADPH + O2 + H+ + 13(1)-Hydroxy-Mg-protoporphyrin IX 13-monomethyl ester => 2 H2O + NADP + 13(1)-Oxo-Mg-protoporphyrin IX 13-monomethyl ester
Divinyl (proto)chlorophyllide a 8-vinyl-reductase (EC 1.3.1.75)
  genes: LOC_Os03g22780.1
  NADPH + H+ + Divinylprotochlorophyllide <=> NADP + monovinyl protochlorophyllide a
Geranylgeranyl diphosphate reductase (EC 1.3.1.83)
  genes: LOC_Os02g51080.1, LOC_Os01g16020.1
  NADPH + H+ + Tetrahydrogeranylgeranyl diphosphate => NADP + Phytyl diphosphate
  NADPH + H+ + Dihydrogeranylgeranyl diphosphate => NADP + Tetrahydrogeranylgeranyl diphosphate
  NADPH + H+ + Geranylgeranyl diphosphate => NADP + Dihydrogeranylgeranyl diphosphate
  NADPH + H+ + GG-chl a <=> NADP + dihydroGG-chl a
  NADPH + 2 H+ + tetrahydroGG-chl a <=> NADP + Chlorophyll a
  NADPH + H+ + dihydroGG-chl a <=> NADP + tetrahydroGG-chl a
Chlorophyll a synthase ChlG (EC 2.5.1.62)
  genes: LOC_Os05g28200.1
  2 H+ + Chlorophyllide + Phytyl diphosphate <=> PPi + Chlorophyll a
  H+ + Geranylgeranyl diphosphate + Chlorophyllide <=> PPi + GG-chl a
Light-dependent protochlorophyllide reductase (EC 1.3.1.33)
  genes: LOC_Os04g58200.1, LOC_Os10g35370.1
  NADP + Chlorophyllide <=> NADPH + H+ + monovinyl protochlorophyllide a

Class: Cofactors

MetaCyc pathways covered: 3,8-divinyl-chlorophyllide a biosynthesis I (aerobic, light-dependent); chlorophyll a biosynthesis II; chlorophyll a biosynthesis I